Organism: Marinomonas piezotolerans. Proteins placed by automatic annotation (unreviewed entries).

Sub-pathway: (S)-tetrahydrodipicolinate from L-aspartate
Step 1 of 4: aspartate kinase (EC 2.7.2.4). Genes: DN730_18560 (A0A370U4E5)
  L-aspartate + ATP = 4-phospho-L-aspartate + ADP [RHEA:23776]
Step 2 of 4: aspartate-semialdehyde dehydrogenase (EC 1.2.1.11). Genes: asd (DN730_02730, A0A370UDW7)
  L-aspartate 4-semialdehyde + phosphate + NADP(+) = 4-phospho-L-aspartate + NADPH + H(+) [RHEA:24284]
Step 3 of 4: 4-hydroxy-tetrahydrodipicolinate synthase (EC 4.3.3.7). Genes: dapA (DN730_12110, A0A370U802), dapA (DN730_02210, A0A370UDM5)
  L-aspartate 4-semialdehyde + pyruvate = (2S,4S)-4-hydroxy-2,3,4,5-tetrahydrodipicolinate + H2O + H(+) [RHEA:34171]
Step 4 of 4: 4-hydroxy-tetrahydrodipicolinate reductase (EC 1.17.1.8). Genes: dapB (DN730_09565, A0A370UA41)
  (S)-2,3,4,5-tetrahydrodipicolinate + NADP(+) + H2O = (2S,4S)-4-hydroxy-2,3,4,5-tetrahydrodipicolinate + NADPH + H(+) [RHEA:35331]
  (S)-2,3,4,5-tetrahydrodipicolinate + NAD(+) + H2O = (2S,4S)-4-hydroxy-2,3,4,5-tetrahydrodipicolinate + NADH + H(+) [RHEA:35323]

Sub-pathway: LL-2,6-diaminopimelate from (S)-tetrahydrodipicolinate (succinylase route)
Step 1 of 3: 2,3,4,5-tetrahydropyridine-2,6-dicarboxylate N-succinyltransferase (EC 2.3.1.117). Genes: dapD (DN730_10145, A0A370UAE6)
  (S)-2,3,4,5-tetrahydrodipicolinate + succinyl-CoA + H2O = (S)-2-succinylamino-6-oxoheptanedioate + CoA [RHEA:17325]
Step 3 of 3: succinyl-diaminopimelate desuccinylase (EC 3.5.1.18). Genes: dapE (DN730_10130, A0A370UAG9)
  N-succinyl-(2S,6S)-2,6-diaminopimelate + H2O = (2S,6S)-2,6-diaminopimelate + succinate [RHEA:22608]

Sub-pathway: DL-2,6-diaminopimelate from LL-2,6-diaminopimelate
Step 1 of 1: diaminopimelate epimerase (EC 5.1.1.7). Genes: dapF (DN730_18460, A0A370U4I8)
  (2S,6S)-2,6-diaminopimelate = meso-2,6-diaminopimelate [RHEA:15393]

Sub-pathway: L-lysine from DL-2,6-diaminopimelate
Step 1 of 1: diaminopimelate decarboxylase (EC 4.1.1.20). Genes: lysA (DN730_18465, A0A370U4H8)
  meso-2,6-diaminopimelate + H(+) = L-lysine + CO2 [RHEA:15101]

Pathway: L-lysine biosynthesis via DAP pathway (amino-acid biosynthesis) in Marinomonas piezotolerans.
